Pathway: Glycerophospholipid metabolism - Paucilactobacillus nenjiangensis
KEGG pathway lnn00564
Organism: Paucilactobacillus nenjiangensis (Prokaryotes > Bacteria > Bacilli > Paucilactobacillus)
Projected from a reference pathway through KEGG orthologs, so not all of it need apply to this organism.
Class: Metabolism > Lipid metabolism

Reactions
Phosphatidate => CDP-diacylglycerol. CTP + Phosphatidate <=> Diphosphate + CDP-diacylglycerol (R01799, EC 2.7.7.41). Catalysed by phosphatidate cytidylyltransferase: F0161_07060.
1,2-Diacyl-sn-glycerol => Phosphatidate. ATP + 1,2-Diacyl-sn-glycerol <=> ADP + Phosphatidate (R02240, EC 2.7.1.107). Catalysed by diacylglycerol kinase (ATP): F0161_03850.
sn-Glycero-3-phosphocholine => sn-Glycerol 3-phosphate + Choline. sn-Glycero-3-phosphocholine + H2O <=> Choline + sn-Glycerol 3-phosphate (R01030, EC 3.1.4.46). Catalysed by glycerophosphoryl diester phosphodiesterase: F0161_08415, F0161_08585.
sn-Glycerol 3-phosphate <=> Glycerone phosphate. sn-Glycerol 3-phosphate + NAD+ <=> Glycerone phosphate + NADH + H+ (R00842, EC 1.1.1.94). Catalysed by glycerol-3-phosphate dehydrogenase (NAD(P)+): F0161_09070.
1-Acyl-sn-glycerol 3-phosphate => Phosphatidate. Phosphatidate + CoA <=> 1-Acyl-sn-glycerol 3-phosphate + Acyl-CoA (R02241, EC 2.3.1.51). Catalysed by 1-acyl-sn-glycerol-3-phosphate acyltransferase: F0161_07105.
sn-Glycerol 3-phosphate <=> Glycerone phosphate. sn-Glycerol 3-phosphate + NADP+ <=> Glycerone phosphate + NADPH + H+ (R00844, EC 1.1.1.94). Catalysed by glycerol-3-phosphate dehydrogenase (NAD(P)+): F0161_09070.
sn-Glycerol 3-phosphate => CDP-glycerol. CTP + sn-Glycerol 3-phosphate <=> Diphosphate + CDP-glycerol (R00856, EC 2.7.7.39). Catalysed by glycerol-3-phosphate cytidylyltransferase: tagD (F0161_04170).
sn-Glycerol 3-phosphate => 1-Acyl-sn-glycerol 3-phosphate. Acyl phosphate + sn-Glycerol 3-phosphate <=> 1-Acyl-sn-glycerol 3-phosphate + Orthophosphate (R12241, EC 2.3.1.275). Catalysed by acyl phosphate:glycerol-3-phosphate acyltransferase: F0161_05875.
sn-Glycero-3-phosphoethanolamine => Ethanolamine + sn-Glycerol 3-phosphate. sn-Glycero-3-phosphoethanolamine + H2O <=> Ethanolamine + sn-Glycerol 3-phosphate (R01470, EC 3.1.4.46). Catalysed by glycerophosphoryl diester phosphodiesterase: F0161_08415, F0161_08585.
CDP-diacylglycerol => Phosphatidylglycerophosphate. CDP-diacylglycerol + sn-Glycerol 3-phosphate <=> CMP + Phosphatidylglycerophosphate (R01801, EC 2.7.8.5). Catalysed by CDP-diacylglycerol---glycerol-3-phosphate 3-phosphatidyltransferase: pgsA (F0161_08280).
Phosphatidylglycerol => Cardiolipin. 2 Phosphatidylglycerol <=> Cardiolipin + Glycerol (R07390, EC 2.7.8.-). Catalysed by cardiolipin synthase A/B: cls (F0161_08305), cls (F0161_10710).
